Organism: Paracoccidioides lutzii. Proteins placed by automatic annotation (unreviewed entries).

Sub-pathway: glutathione from L-cysteine and L-glutamate
Step 1 of 2: glutamate--cysteine ligase (EC 6.3.2.2). Genes: PAAG_04016 (C1GZS2)
  L-cysteine + L-glutamate + ATP = gamma-L-glutamyl-L-cysteine + ADP + phosphate + H(+) [RHEA:13285]
Step 2 of 2: glutathione synthase (EC 6.3.2.3). Genes: PAAG_00462 (C1GPL7)
  gamma-L-glutamyl-L-cysteine + glycine + ATP = glutathione + ADP + phosphate + H(+) [RHEA:13557]

Not placed at a step:
Other members. Genes: PAAG_05860 (C1H519)

Pathway: glutathione biosynthesis (sulfur metabolism) in Paracoccidioides lutzii.
